Molybdopterin biosynthesis in Yokenella regensburgei W13

Genome GCF_012109195.1 (Gammaproteobacteria); 12 of 12 orthologous groups present.

- ModA, ABC-type molybdate transport system, periplasmic component (COG0725): HEC60_RS00915 (WP_006819100.1, 257 aa), HEC60_RS06750 (WP_167808978.1, 245 aa)
- ModB, ABC-type molybdate transport system, permease component (COG4149): HEC60_RS00920 (WP_006819101.1, 229 aa)
- ModC, ABC-type molybdate transport system, ATPase component (COG4148): HEC60_RS00925 (WP_006819102.1, 352 aa)
- MoaA, GTP 3',8-cyclase MoaA (COG2896; EC 4.1.99.22): HEC60_RS01025 (WP_038258807.1, 328 aa)
  GTP + AH2 + S-adenosyl-L-methionine = (8S)-3',8-cyclo-7,8-dihydroguanosine 5'-triphosphate + 5'-deoxyadenosine + L-methionine + A + H(+)
- MoaC, Molybdenum cofactor biosynthesis enzyme MoaC (COG0315; EC 4.6.1.17): HEC60_RS01035 (WP_167808516.1, 161 aa)
  (8S)-3',8-cyclo-7,8-dihydroguanosine 5'-triphosphate = cyclic pyranopterin phosphate + diphosphate
- MoaE, Molybdopterin synthase catalytic subunit MoaE (COG0314; EC 2.8.1.12): HEC60_RS01045 (WP_006819130.1, 150 aa)
  2 [molybdopterin-synthase sulfur-carrier protein]-C-terminal-Gly-aminoethanethioate + cyclic pyranopterin phosphate + H2O = molybdopterin + 2 [molybdopterin-synthase sulfur-carrier protein]-C-terminal Gly-Gly + 2 H(+)
- MoaD, Molybdopterin synthase sulfur carrier subunit MoaD (COG1977; EC 2.8.1.12): HEC60_RS01040 (WP_006819129.1, 81 aa)
  2 [molybdopterin-synthase sulfur-carrier protein]-C-terminal-Gly-aminoethanethioate + cyclic pyranopterin phosphate + H2O = molybdopterin + 2 [molybdopterin-synthase sulfur-carrier protein]-C-terminal Gly-Gly + 2 H(+)
- MobA, Molybdopterin-guanine dinucleotide biosynthesis protein A (COG0746; EC 2.7.7.77): HEC60_RS18095 (WP_040903133.1, 194 aa)
  Mo-molybdopterin + GTP + H(+) = Mo-molybdopterin guanine dinucleotide + diphosphate
- MobB, Molybdopterin-guanine dinucleotide biosynthesis adapter protein (COG1763): HEC60_RS18090 (WP_038253449.1, 169 aa)
- ThiF, Molybdopterin biosynthesis adenylyltransferase (COG0476; EC 2.7.7.80): HEC60_RS01255 (WP_120816589.1, 250 aa), HEC60_RS19110 (WP_167809771.1, 251 aa)
  [molybdopterin-synthase sulfur-carrier protein]-C-terminal Gly-Gly + ATP + H(+) = [molybdopterin-synthase sulfur-carrier protein]-C-terminal Gly-Gly-AMP + diphosphate
- MoeA, Molybdopterin Mo-transferase (COG0303; EC 2.10.1.1): HEC60_RS01260 (WP_167808532.1, 411 aa)
  adenylyl-molybdopterin + molybdate = Mo-molybdopterin + AMP + H(+)
- MoaB, Molybdopterin adenylyltransferase MoaB/MogA (COG0521; EC 2.7.7.75): HEC60_RS01030 (WP_038258805.1, 170 aa), HEC60_RS21285 (WP_006817067.1, 195 aa)
  molybdopterin + ATP + H(+) = adenylyl-molybdopterin + diphosphate
